Organism: Brassica napus
Source: PlantRegMap
Method: promoter motif matches that lie in conserved elements or pass the FunTFBS conservation filter

Targets with a functional binding site (FunTFBS) (264):
BnaA04g20100D, BnaC02g43940D, BnaC09g44150D, BnaC08g29330D, BnaC06g40550D, BnaA06g07150D, BnaA05g04800D, BnaA03g52140D, BnaC09g36400D, BnaA05g29000D, BNAA09G26990D, BnaA06g04010D, BnaA07g19260D, BnaC02g37660D, BnaA05g02800D, BnaA07g19330D, BnaA05g31810D, BnaA04g01910D, BnaA06g23270D, BnaC03g74280D, BnaA07g36920D, BnaC06g37770D, BnaA10g12730D, BnaA02g32150D, BnaC08g40740D,
BnaA01g04350D, BnaC08g20010D, BnaA07g33210D, BnaC03g36030D, BnaC07g14500D, BnaC08g05910D, BnaC03g02540D, BnaUnng02430D, BnaC01g08360D, BnaC07g38460D, BnaC03g09920D, BnaC09g24150D, BnaA08g18030D, BnaC03g30070D, BnaA05g26240D, BnaC06g08360D, BnaA07g35330D, BnaC05g30720D, BnaA07g01830D, BnaA07g17490D, BnaA10g26620D, BnaC06g16090D, BnaA09g43160D, BnaC03g64010D, BnaC08g36750D,
BnaA03g12200D, BnaA07g19270D, BnaA09g09680D, BnaAnng02130D, BnaC04g38770D, BnaC08g32050D, BnaC04g56750D, BnaC07g44250D, BnaC07g37260D, BnaCnng07030D, BnaA05g19600D, BnaC03g48030D, BnaC09g45020D, BNAC05G20180D, BnaA02g10260D, BnaC06g37550D, BnaC08g08610D, BnaC05g17910D, BnaA09g07380D, BnaA05g34680D, BnaA02g18570D, BnaCnng51060D, BnaA10g04330D, BnaA08g27250D, BnaA05g31030D,
BnaC03g73730D, BnaA08g18370D, BnaA07g26870D, BnaC05g46400D, BnaC09g12140D, BnaA09g21910D, BnaA06g26350D, BnaA05g18600D, BnaA04g15790D, BnaA07g28630D, BnaC08g00050D, BnaC03g35950D, BnaA05g31040D, BnaC06g40240D, BnaA01g01140D, BnaC04g43980D, BnaC03g55770D, BnaC09g14920D, BnaC08g32040D, BnaC02g07500D, BnaAnng02700D, BnaA02g11760D, BnaCnng14810D, BnaA09g10480D, BNAA02G23910D,
BnaC05g04370D, BnaC03g42260D, BnaC03g72590D, BnaC02g15270D, BnaA06g35960D, BnaA06g36890D, BnaA01g12670D, BnaC08g04090D, BnaA03g50200D, BnaA01g14730D, BnaCnng41180D, BnaA06g28010D, BnaC07g37250D, BnaA06g26580D, BnaC07g39230D, BnaA03g30730D, BnaA02g09110D, BnaA03g17420D, BnaA02g03720D, BnaA02g34070D, BnaA04g05640D, BnaA04g05510D, BnaC06g08370D, BnaCnng66450D, BnaA01g10350D,
BnaCnng37980D, BnaC06g01270D, BnaA06g07160D, BNAA04G26140D, BnaA09g02020D, BnaC05g09360D, BnaA08g12380D, BnaA08g18380D, BnaA05g03940D, BnaC06g38010D, BnaA07g33590D, BnaA10g01480D, BnaC08g20330D, BnaA09g55010D, BnaC02g08920D, BnaA07g02960D, BnaCnng00930D, BnaA02g33390D, BnaA08g14580D, BnaC02g35040D, BnaA09g37750D, BnaC07g06640D, BnaCnng39650D, BnaA06g21010D, BnaA06g33640D,
BnaC03g00060D, BnaAnng25300D, BnaA07g37280D, BnaA10g04320D, BnaC01g16240D, BnaC02g44510D, BnaA01g20190D, BnaAnng11640D, BnaA05g33670D, BnaC05g04550D, BnaC01g27220D, BnaC07g16470D, BnaA07g07460D, BnaC05g25380D, BnaA06g17230D, BnaC03g12190D, BnaA06g25380D, BnaAnng22230D, BnaC04g46610D, BnaAnng29460D, BnaA03g30670D, BnaC02g41620D, BnaCnng27710D, BnaC01g33940D, BNAC04G53490D,
BnaA07g32640D, BnaC02g40380D, BnaAnng04990D, BnaCnng45300D, BnaCnng18550D, BnaA07g28030D, BnaC08g13250D, BnaC08g23910D, BnaA03g16400D, BnaA02g36180D, BnaC08g06930D, BnaA09g55160D, BnaC02g16150D, BnaC01g03420D, BnaC03g51420D, BnaC09g26540D, BnaA10g28130D, BnaC09g49630D, BnaA01g00150D, BnaA02g06600D, BnaC08g23630D, BnaC04g27000D, BnaC08g46350D, BnaC04g48830D, BnaA09g52060D,
BnaA04g00830D, BnaA02g31740D, BnaA09g09700D, BnaC08g00040D, BnaA02g01220D, BnaA05g09210D, BnaC08g11250D, BnaC07g43880D, BnaC08g48980D, BnaC08g10800D, BnaA09g09690D, BnaA08g04100D, BnaC08g25210D, BnaC02g22330D, BNACNNG68830D, BnaA08g06410D, BnaA04g19600D, BnaC05g44110D, BnaA03g54860D, BnaA03g55320D, BnaC06g21850D, BnaC09g07300D, BnaCnng32930D, BnaA03g25630D, BnaC03g19750D,
BnaA02g04660D, BnaC04g10880D, BnaA08g28890D, BnaA09g51000D, BnaA04g23700D, BnaA07g30050D, BnaAnng23500D, BnaC09g33910D, BNAA09G26810D, BnaA09g26820D, BnaC05g13850D, BnaA07g29170D, BnaA05g18340D, BnaA02g36970D, BNACNNG32520D, BnaAnng21350D, BnaA10g06220D, BnaC06g24180D, BnaC07g09170D, BnaC01g39680D, BnaC02g25780D, BnaC02g20610D, BnaC01g05810D, BnaA08g30720D, BnaA01g23190D,
BnaC03g36040D, BnaC08g34160D, BnaA02g04400D, BnaA06g35160D, BnaC07g10810D, BnaA07g30700D, BnaA05g27720D, BnaC07g04600D, BnaCnng63180D, BnaC02g39390D, BnaA07g33460D, BnaA09g31950D, BnaC05g04540D, BnaC05g01510D

Regulon: BnaA01g34790D targets
